Transport, Inner Membrane in Pacificimonas flava JLT2015
Subsystem of EMBL GEMs Pacificimonas flava JLT2015, a genome-scale metabolic model of Pacificimonas flava JLT2015. It holds 105 reactions and 26 genes.
The model file names no subsystems; reactions are grouped by the subsystem or pathway that their identifiers have in BiGG, VMH, KEGG or MetaCyc, so a group may be only a fragment of its pathway.

- 2-Acyl-sn-glycero-3-phosphoethanolamine (n-C12:0) [periplasm] -> 2-Acyl-sn-glycero-3-phosphoethanolamine (n-C12:0) [cytosol]. 2-Acyl-sn-glycero-3-phosphoethanolamine (n-C12:0) transporter via facilitated diffusion (periplasm), no gene assigned.
- 2-Acyl-sn-glycero-3-phosphoethanolamine (n-C14:0) [periplasm] -> 2-Acyl-sn-glycero-3-phosphoethanolamine (n-C14:0) [cytosol]. 2-Acyl-sn-glycero-3-phosphoethanolamine (n-C14:0) transporter via facilitated diffusion (periplasm), no gene assigned.
- 2-Acyl-sn-glycero-3-phosphoethanolamine (n-C14:1) [periplasm] -> 2-Acyl-sn-glycero-3-phosphoethanolamine (n-C14:1) [cytosol]. 2-Acyl-sn-glycero-3-phosphoethanolamine (n-C14:1) transporter via facilitated diffusion (periplasm), no gene assigned.
- 2-Acyl-sn-glycero-3-phosphoethanolamine (n-C16:0) [periplasm] -> 2-Acyl-sn-glycero-3-phosphoethanolamine (n-C16:0) [cytosol]. 2-Acyl-sn-glycero-3-phosphoethanolamine (n-C16:0) transporter via facilitated diffusion (periplasm), no gene assigned.
- 2-Acyl-sn-glycero-3-phosphoethanolamine (n-C16:1) [periplasm] -> 2-Acyl-sn-glycero-3-phosphoethanolamine (n-C16:1) [cytosol]. 2-Acyl-sn-glycero-3-phosphoethanolamine (n-C16:1) transporter via facilitated diffusion (periplasm), no gene assigned.
- 2-Acyl-sn-glycero-3-phosphoethanolamine (n-C18:0) [periplasm] -> 2-Acyl-sn-glycero-3-phosphoethanolamine (n-C18:0) [cytosol]. 2-Acyl-sn-glycero-3-phosphoethanolamine (n-C18:0) transporter via facilitated diffusion (periplasm), no gene assigned.
- 2-Acyl-sn-glycero-3-phosphoethanolamine (n-C18:1) [periplasm] -> 2-Acyl-sn-glycero-3-phosphoethanolamine (n-C18:1) [cytosol]. 2-Acyl-sn-glycero-3-phosphoethanolamine (n-C18:1) transporter via facilitated diffusion (periplasm), no gene assigned.
- 2-Acyl-sn-glycero-3-phosphoglycerol (n-C12:0) [periplasm] -> 2-Acyl-sn-glycero-3-phosphoglycerol (n-C12:0) [cytosol]. 2-Acyl-sn-glycero-3-phosphoglycerol (n-C12:0) transporter via facilitated diffusion (periplasm), no gene assigned.
- 2-Acyl-sn-glycero-3-phosphoglycerol (n-C14:0) [periplasm] -> 2-Acyl-sn-glycero-3-phosphoglycerol (n-C14:0) [cytosol]. 2-Acyl-sn-glycero-3-phosphoglycerol (n-C14:0) transporter via facilitated diffusion (periplasm), no gene assigned.
- 2-Acyl-sn-glycero-3-phosphoglycerol (n-C14:1) [periplasm] -> 2-Acyl-sn-glycero-3-phosphoglycerol (n-C14:1) [cytosol]. 2-Acyl-sn-glycero-3-phosphoglycerol (n-C14:1) transporter via facilitated diffusion (periplasm), no gene assigned.
- 2-Acyl-sn-glycero-3-phosphoglycerol (n-C16:0) [periplasm] -> 2-Acyl-sn-glycero-3-phosphoglycerol (n-C16:0) [cytosol]. 2-Acyl-sn-glycero-3-phosphoglycerol (n-C16:0) transporter via facilitated diffusion (periplasm), no gene assigned.
- 2-Acyl-sn-glycero-3-phosphoglycerol (n-C16:1) [periplasm] -> 2-Acyl-sn-glycero-3-phosphoglycerol (n-C16:1) [cytosol]. 2-Acyl-sn-glycero-3-phosphoglycerol (n-C16:1) transporter via facilitated diffusion (periplasm), no gene assigned.
- 2-Acyl-sn-glycero-3-phosphoglycerol (n-C18:0) [periplasm] -> 2-Acyl-sn-glycero-3-phosphoglycerol (n-C18:0) [cytosol]. 2-Acyl-sn-glycero-3-phosphoglycerol (n-C18:0) transporter via facilitated diffusion (periplasm), no gene assigned.
- 2-Acyl-sn-glycero-3-phosphoglycerol (n-C18:1) [periplasm] -> 2-Acyl-sn-glycero-3-phosphoglycerol (n-C18:1) [cytosol]. 2-Acyl-sn-glycero-3-phosphoglycerol (n-C18:1) transporter via facilitated diffusion (periplasm), no gene assigned.
- H+ [periplasm] + 2-Dehydro-D-gluconate [periplasm] -> H+ [cytosol] + 2-Dehydro-D-gluconate [cytosol]. 2DHGLCNkt tpp, no gene assigned.
- H+ [periplasm] + 4-Hydroxyphenylacetate [periplasm] -> H+ [cytosol] + 4-Hydroxyphenylacetate [cytosol]. 4 hydroxyphenylacetate transport in via proton symport periplasm, encoded by WP_008603882.1.
- Acetate [periplasm] + H+ [periplasm] <-> Acetate [cytosol] + H+ [cytosol]. Acetate reversible transport via proton symport (periplasm), encoded by WP_008600303.1.
- 2-Oxoglutarate [periplasm] + H+ [periplasm] <-> 2-Oxoglutarate [cytosol] + H+ [cytosol]. 2-oxoglutarate reversible transport via symport (periplasm), encoded by WP_008600283.1.
- L-Arabinose [cytosol] + H+ [periplasm] -> H+ [cytosol] + L-Arabinose [periplasm]. L-arabinose transport via proton antiport (periplasm), encoded by WP_008602140.1.
- L-Aspartate [periplasm] + 2 H+ [periplasm] -> L-Aspartate [cytosol] + 2 H+ [cytosol]. Aspartate transport via proton symport (2 H) (periplasm), encoded by WP_008600303.1.
- L-Aspartate [periplasm] + H+ [periplasm] -> L-Aspartate [cytosol] + H+ [cytosol]. L-aspartate transport in via proton symport (periplasm), encoded by WP_008600378.1.
- H+ [periplasm] + Benzoate [periplasm] -> H+ [cytosol] + Benzoate [cytosol]. Benzoate transport in via proton symport (periplasm), encoded by WP_008600303.1.
- Cadmium [cytosol] + H+ [periplasm] + Potassium [periplasm] -> H+ [cytosol] + Potassium [cytosol] + Cadmium [periplasm]. Cadmium (Cd+2) transport out via proton antiport (periplasm), encoded by WP_008600987.1 and WP_008600996.1 and WP_008600997.1 and WP_008603818.1.
- CO2 [periplasm] <-> CO2 [cytosol]. CO2 transporter via diffusion (periplasm), spontaneous (no gene).
- Co2+ [cytosol] + H+ [periplasm] + Potassium [periplasm] -> H+ [cytosol] + Potassium [cytosol] + Co2+ [periplasm]. Cobalt transport out via proton antiporter (periplasm), encoded by WP_008600987.1 and WP_008600996.1 and WP_008600997.1 and WP_008603818.1.
- P-Cresol [cytosol] + H+ [periplasm] -> H+ [cytosol] + P-Cresol [periplasm]. P-cresol transport out via proton antiport (periplasm), no gene assigned.
- D-Carnitine [periplasm] + H+ [periplasm] <-> D-Carnitine [cytosol] + H+ [cytosol]. D-carnitine outward transport (H+ antiport), encoded by WP_008601763.1.
- L-Carnitine [periplasm] + H+ [periplasm] <-> L-Carnitine [cytosol] + H+ [cytosol]. L-carnitine outward transport (H+ antiport), encoded by WP_008601763.1.
- ATP [cytosol] + H2O [cytosol] + Crotonobetaine [periplasm] -> ADP [cytosol] + Crotonobetaine [cytosol] + H+ [cytosol] + Phosphate [cytosol]. Crotonobetaine transport via ABC system (periplasm), no gene assigned.
- Crotonobetaine [periplasm] + H+ [periplasm] <-> Crotonobetaine [cytosol] + H+ [cytosol]. Cronobetaine outward transport (H+ antiport), encoded by WP_008601763.1.
- L-Cysteine [cytosol] -> L-Cysteine [periplasm]. L-cysteine export via facilitated transport, encoded by WP_008603297.1.
- D-Alanine [periplasm] + H+ [periplasm] -> D-Alanine [cytosol] + H+ [cytosol]. D-alanine transport in via proton symport (periplasm), no gene assigned.
- Ethanol [periplasm] <-> Ethanol [cytosol]. Ethanol reversible transport via diffusion (periplasm), spontaneous (no gene).
- ATP [cytosol] + CoA [cytosol] + H+ [periplasm] + Isobutyrate [periplasm] -> AMP [cytosol] + H+ [cytosol] + Diphosphate [cytosol] + Isobutyryl-CoA [cytosol]. Fatty-acid--CoA ligase (isobutanoate transport via vectoral Co-A coupling), encoded by WP_038282792.1.
- ATP [cytosol] + CoA [cytosol] + Butyrate (n-C4:0) [periplasm] + H+ [periplasm] -> AMP [cytosol] + Butanoyl-CoA [cytosol] + H+ [cytosol] + Diphosphate [cytosol]. Fatty-acid--CoA ligase (butanoate transport via vectoral Co-A coupling), encoded by WP_038282792.1.
- ATP [cytosol] + CoA [cytosol] + H+ [periplasm] + 3-Methylbutanoic acid [periplasm] -> AMP [cytosol] + H+ [cytosol] + Diphosphate [cytosol] + Isovaleryl-CoA [cytosol]. Fatty-acid--CoA ligase (isovalerate transport via vectoral Co-A coupling), encoded by WP_038282792.1.
- Fe2+ [cytosol] + H+ [periplasm] + Potassium [periplasm] -> H+ [cytosol] + Potassium [cytosol] + Fe2+ [periplasm]. Iron(II) transport out via antiport (periplasm), encoded by WP_008600987.1 and WP_008600996.1 and WP_008600997.1 and WP_008603818.1.
- Fumarate [periplasm] + 2 H+ [periplasm] -> Fumarate [cytosol] + 2 H+ [cytosol]. Fumarate transport via proton symport (2 H) (periplasm), encoded by WP_008600303.1.
- D-Galacturonate [periplasm] + H+ [periplasm] <-> D-Galacturonate [cytosol] + H+ [cytosol]. D-galacturonate transport via proton symport, reversible (periplasm), encoded by WP_008603696.1.
- D-Glucuronate [periplasm] + H+ [periplasm] <-> D-Glucuronate [cytosol] + H+ [cytosol]. D-glucuronate transport via proton symport, reversible (periplasm), encoded by WP_008603696.1.
- L-Glutamate [periplasm] + H+ [periplasm] <-> L-Glutamate [cytosol] + H+ [cytosol]. L-glutamate transport via proton symport, reversible (periplasm), encoded by WP_008600378.1.
- Glycine betaine [periplasm] + H+ [periplasm] -> Glycine betaine [cytosol] + H+ [cytosol]. Glycine betaine transport via proton symport (periplasm), encoded by WP_008601763.1.
- Glycerol [cytosol] <-> Glycerol [periplasm]. Glycerol transport via channel (periplasm), spontaneous (no gene).
- H2O [periplasm] <-> H2O [cytosol]. H2O transport via diffusion (periplasm), spontaneous (no gene).
- Hydrogen sulfide [cytosol] -> Hydrogen sulfide [periplasm]. H2s transport (periplasm), spontaneous (no gene).
- H2 [periplasm] <-> H2 [cytosol]. Hydrogen transport diffusion (periplasm), spontaneous (no gene).
- H+ [periplasm] + Hexanoate (n-C6:0) [periplasm] <-> H+ [cytosol] + Hexanoate (n-C6:0) [cytosol]. Hexanoate transport via proton symport, reversible (periplasm), no gene assigned.
- Myo-Inositol [periplasm] + Sodium [periplasm] -> Myo-Inositol [cytosol] + Sodium [cytosol]. Na+/myo-inositol symporter (periplasm), encoded by WP_008602215.1.
- ATP [cytosol] + H2O [cytosol] + KDO(2)-lipid IV(A) [cytosol] -> ADP [cytosol] + H+ [cytosol] + Phosphate [cytosol] + KDO(2)-lipid IV(A) [periplasm]. KDO(2)-lipid IV A transport via ABC system (periplasm), encoded by WP_008603386.1 or WP_038281867.1.
- L-alanine-D-glutamate [periplasm] + H+ [periplasm] -> L-alanine-D-glutamate [cytosol] + H+ [cytosol]. L-alanyl-D-glutamate transport in via proton symport (periplasm), encoded by WP_008601419.1.
- L-alanine-L-glutamate [periplasm] + H+ [periplasm] -> L-alanine-L-glutamate [cytosol] + H+ [cytosol]. L-alanyl-L-glutamate transport in via proton symport (periplasm), encoded by WP_008601419.1.
- 2 H+ [periplasm] + D-Malate [periplasm] -> 2 H+ [cytosol] + D-Malate [cytosol]. D-Malate transport via proton symport (2 H) (periplasm), encoded by WP_008600303.1.
- 2 H+ [periplasm] + L-Malate [periplasm] -> 2 H+ [cytosol] + L-Malate [cytosol]. Malate transport via proton symport (2 H) (periplasm), encoded by WP_008600303.1.
- Methanol [periplasm] <-> Methanol [cytosol]. Methanol reversible transport via diffusion (periplasm), spontaneous (no gene).
- Nickel [cytosol] + H+ [periplasm] + Potassium [periplasm] -> H+ [cytosol] + Potassium [cytosol] + Nickel [periplasm]. Nickel transport out via antiport (periplasm), encoded by WP_008600987.1 and WP_008600996.1 and WP_008600997.1 and WP_008603818.1.
- 2 H+ [periplasm] + Oxaloacetate [periplasm] -> 2 H+ [cytosol] + Oxaloacetate [cytosol]. Oxaloacetate transport via proton symport 2 H  periplasm, encoded by WP_008600303.1.
- 2 H+ [periplasm] + Orotate [periplasm] -> 2 H+ [cytosol] + Orotate [cytosol]. Orotate transport via proton symport (2 H) (periplasm), encoded by WP_008600303.1.
- ATP [cytosol] + H2O [cytosol] + 1,2-didodecanoyl-sn-glycerol 3-phosphate [cytosol] -> ADP [cytosol] + H+ [cytosol] + Phosphate [cytosol] + 1,2-didodecanoyl-sn-glycerol 3-phosphate [periplasm]. Phosphatidate transport via ABC system (n-C12:0, periplasm), encoded by WP_008603386.1 or WP_038281867.1.
- ATP [cytosol] + H2O [cytosol] + 1,2-ditetradecanoyl-sn-glycerol 3-phosphate [cytosol] -> ADP [cytosol] + H+ [cytosol] + Phosphate [cytosol] + 1,2-ditetradecanoyl-sn-glycerol 3-phosphate [periplasm]. Phosphatidate transport via ABC system (n-C14:0, periplasm), encoded by WP_008603386.1 or WP_038281867.1.
- ATP [cytosol] + H2O [cytosol] + 1,2-ditetradec-7-enoyl-sn-glycerol 3-phosphate [cytosol] -> ADP [cytosol] + H+ [cytosol] + Phosphate [cytosol] + 1,2-ditetradec-7-enoyl-sn-glycerol 3-phosphate [periplasm]. Phosphatidate transport via ABC system (n-C14:1, periplasm), encoded by WP_008603386.1 or WP_038281867.1.
- ATP [cytosol] + H2O [cytosol] + 1,2-dihexadecanoyl-sn-glycerol 3-phosphate [cytosol] -> ADP [cytosol] + H+ [cytosol] + Phosphate [cytosol] + 1,2-dihexadecanoyl-sn-glycerol 3-phosphate [periplasm]. Phosphatidate transport via ABC system (n-C16:0, periplasm), encoded by WP_008603386.1 or WP_038281867.1.
- ATP [cytosol] + H2O [cytosol] + 1,2-dihexadec-9-enoyl-sn-glycerol 3-phosphate [cytosol] -> ADP [cytosol] + H+ [cytosol] + Phosphate [cytosol] + 1,2-dihexadec-9-enoyl-sn-glycerol 3-phosphate [periplasm]. Phosphatidate transport via ABC system (n-C16:1, periplasm), encoded by WP_008603386.1 or WP_038281867.1.
- ATP [cytosol] + H2O [cytosol] + 1,2-dioctadecanoyl-sn-glycerol 3-phosphate [cytosol] -> ADP [cytosol] + H+ [cytosol] + Phosphate [cytosol] + 1,2-dioctadecanoyl-sn-glycerol 3-phosphate [periplasm]. Phosphatidate transport via ABC system (n-C18:0, periplasm), encoded by WP_008603386.1 or WP_038281867.1.
- ATP [cytosol] + H2O [cytosol] + 1,2-dioctadec-11-enoyl-sn-glycerol 3-phosphate [cytosol] -> ADP [cytosol] + H+ [cytosol] + Phosphate [cytosol] + 1,2-dioctadec-11-enoyl-sn-glycerol 3-phosphate [periplasm]. Phosphatidate transport via ABC system (n-C18:1, periplasm), encoded by WP_008603386.1 or WP_038281867.1.
- ATP [cytosol] + H2O [cytosol] + Phosphatidylethanolamine (didodecanoyl, n-C12:0) [cytosol] -> ADP [cytosol] + H+ [cytosol] + Phosphate [cytosol] + Phosphatidylethanolamine (didodecanoyl, n-C12:0) [periplasm]. Phosphatidylethanolamine transport via ABC system (n-C12:0, periplasm), encoded by WP_008603386.1 or WP_038281867.1.
- ATP [cytosol] + H2O [cytosol] + Phosphatidylethanolamine (ditetradecanoyl, n-C14:0) [cytosol] -> ADP [cytosol] + H+ [cytosol] + Phosphate [cytosol] + Phosphatidylethanolamine (ditetradecanoyl, n-C14:0) [periplasm]. Phosphatidylethanolamine transport via ABC system (n-C14:0, periplasm), encoded by WP_008603386.1 or WP_038281867.1.
- ATP [cytosol] + H2O [cytosol] + Phosphatidylethanolamine (ditetradec-7-enoyl, n-C14:1) [cytosol] -> ADP [cytosol] + H+ [cytosol] + Phosphate [cytosol] + Phosphatidylethanolamine (ditetradec-7-enoyl, n-C14:1) [periplasm]. Phosphatidylethanolamine transport via ABC system (n-C14:1, periplasm), encoded by WP_008603386.1 or WP_038281867.1.
- ATP [cytosol] + H2O [cytosol] + Phosphatidylethanolamine (dihexadecanoyl, n-C16:0) [cytosol] -> ADP [cytosol] + H+ [cytosol] + Phosphate [cytosol] + Phosphatidylethanolamine (dihexadecanoyl, n-C16:0) [periplasm]. Phosphatidylethanolamine transport via ABC system (n-C16:0, periplasm), encoded by WP_008603386.1 or WP_038281867.1.
- ATP [cytosol] + H2O [cytosol] + Phosphatidylethanolamine (dihexadec-9enoyl, n-C16:1) [cytosol] -> ADP [cytosol] + H+ [cytosol] + Phosphate [cytosol] + Phosphatidylethanolamine (dihexadec-9enoyl, n-C16:1) [periplasm]. Phosphatidylethanolamine transport via ABC system (n-C16:1, periplasm), encoded by WP_008603386.1 or WP_038281867.1.
- ATP [cytosol] + H2O [cytosol] + Phosphatidylethanolamine (dioctadecanoyl, n-C18:0) [cytosol] -> ADP [cytosol] + H+ [cytosol] + Phosphate [cytosol] + Phosphatidylethanolamine (dioctadecanoyl, n-C18:0) [periplasm]. Phosphatidylethanolamine transport via ABC system (n-C18:0, periplasm), encoded by WP_008603386.1 or WP_038281867.1.
- ATP [cytosol] + H2O [cytosol] + Phosphatidylethanolamine (dioctadec-11-enoyl, n-C18:1) [cytosol] -> ADP [cytosol] + H+ [cytosol] + Phosphate [cytosol] + Phosphatidylethanolamine (dioctadec-11-enoyl, n-C18:1) [periplasm]. Phosphatidylethanolamine transport via ABC system (n-C18:1, periplasm), encoded by WP_008603386.1 or WP_038281867.1.
- ATP [cytosol] + H2O [cytosol] + Phosphatidylglycerol (didodecanoyl, n-C12:0) [cytosol] -> ADP [cytosol] + H+ [cytosol] + Phosphate [cytosol] + Phosphatidylglycerol (didodecanoyl, n-C12:0) [periplasm]. Phosphatidylglycerol transport via ABC system (n-C12:0, periplasm), encoded by WP_008603386.1 or WP_038281867.1.
- ATP [cytosol] + H2O [cytosol] + Phosphatidylglycerol (ditetradecanoyl, n-C14:0) [cytosol] -> ADP [cytosol] + H+ [cytosol] + Phosphate [cytosol] + Phosphatidylglycerol (ditetradecanoyl, n-C14:0) [periplasm]. Phosphatidylglycerol transport via ABC system (n-C14:0, periplasm), encoded by WP_008603386.1 or WP_038281867.1.
- ATP [cytosol] + H2O [cytosol] + Phosphatidylglycerol (ditetradec-7-enoyl, n-C14:1) [cytosol] -> ADP [cytosol] + H+ [cytosol] + Phosphate [cytosol] + Phosphatidylglycerol (ditetradec-7-enoyl, n-C14:1) [periplasm]. Phosphatidylglycerol transport via ABC system (n-C14:1, periplasm), encoded by WP_008603386.1 or WP_038281867.1.
- ATP [cytosol] + H2O [cytosol] + Phosphatidylglycerol (dihexadecanoyl, n-C16:0) [cytosol] -> ADP [cytosol] + H+ [cytosol] + Phosphate [cytosol] + Phosphatidylglycerol (dihexadecanoyl, n-C16:0) [periplasm]. Phosphatidylglycerol transport via ABC system (n-C16:0, periplasm), encoded by WP_008603386.1 or WP_038281867.1.
- ATP [cytosol] + H2O [cytosol] + Phosphatidylglycerol (dihexadec-9-enoyl, n-C16:1) [cytosol] -> ADP [cytosol] + H+ [cytosol] + Phosphate [cytosol] + Phosphatidylglycerol (dihexadec-9-enoyl, n-C16:1) [periplasm]. Phosphatidylglycerol transport via ABC system (n-C16:1, periplasm), encoded by WP_008603386.1 or WP_038281867.1.
- ATP [cytosol] + H2O [cytosol] + Phosphatidylglycerol (dioctadecanoyl, n-C18:0) [cytosol] -> ADP [cytosol] + H+ [cytosol] + Phosphate [cytosol] + Phosphatidylglycerol (dioctadecanoyl, n-C18:0) [periplasm]. Phosphatidylglycerol transport via ABC system (n-C18:0, periplasm), encoded by WP_008603386.1 or WP_038281867.1.
- ATP [cytosol] + H2O [cytosol] + Phosphatidylglycerol (dioctadec-11-enoyl, n-C18:1) [cytosol] -> ADP [cytosol] + H+ [cytosol] + Phosphate [cytosol] + Phosphatidylglycerol (dioctadec-11-enoyl, n-C18:1) [periplasm]. Phosphatidylglycerol transport via ABC system (n-C18:1, periplasm), encoded by WP_008603386.1 or WP_038281867.1.
- ATP [cytosol] + H2O [cytosol] + Phosphatidylglycerophosphate (didodecanoyl, n-C12:0) [cytosol] -> ADP [cytosol] + H+ [cytosol] + Phosphate [cytosol] + Phosphatidylglycerophosphate (didodecanoyl, n-C12:0) [periplasm]. Phosphatidylglycerophosphate transport via ABC system (n-C12:0, periplasm), encoded by WP_008603386.1 or WP_038281867.1.
- ATP [cytosol] + H2O [cytosol] + Phosphatidylglycerophosphate (ditetradecanoyl, n-C14:0) [cytosol] -> ADP [cytosol] + H+ [cytosol] + Phosphate [cytosol] + Phosphatidylglycerophosphate (ditetradecanoyl, n-C14:0) [periplasm]. Phosphatidylglycerophosphate transport via ABC system (n-C14:0, periplasm), encoded by WP_008603386.1 or WP_038281867.1.
- ATP [cytosol] + H2O [cytosol] + Phosphatidylglycerophosphate (ditetradec-7-enoyl, n-C14:1) [cytosol] -> ADP [cytosol] + H+ [cytosol] + Phosphate [cytosol] + Phosphatidylglycerophosphate (ditetradec-7-enoyl, n-C14:1) [periplasm]. Phosphatidylglycerophosphate transport via ABC system (n-C14:1, periplasm), encoded by WP_008603386.1 or WP_038281867.1.
- ATP [cytosol] + H2O [cytosol] + Phosphatidylglycerophosphate (dihexadecanoyl, n-C16:0) [cytosol] -> ADP [cytosol] + H+ [cytosol] + Phosphate [cytosol] + Phosphatidylglycerophosphate (dihexadecanoyl, n-C16:0) [periplasm]. Phosphatidylglycerophosphate transport via ABC system (n-C16:0, periplasm), encoded by WP_008603386.1 or WP_038281867.1.
- ATP [cytosol] + H2O [cytosol] + Phosphatidylglycerophosphate (dihexadec-9-enoyl, n-C16:1) [cytosol] -> ADP [cytosol] + H+ [cytosol] + Phosphate [cytosol] + Phosphatidylglycerophosphate (dihexadec-9-enoyl, n-C16:1) [periplasm]. Phosphatidylglycerophosphate transport via ABC system (n-C16:1, periplasm), encoded by WP_008603386.1 or WP_038281867.1.
- ATP [cytosol] + H2O [cytosol] + Phosphatidylglycerophosphate (dioctadecanoyl, n-C18:0) [cytosol] -> ADP [cytosol] + H+ [cytosol] + Phosphate [cytosol] + Phosphatidylglycerophosphate (dioctadecanoyl, n-C18:0) [periplasm]. Phosphatidylglycerophosphate transport via ABC system (n-C18:0, periplasm), encoded by WP_008603386.1 or WP_038281867.1.
- ATP [cytosol] + H2O [cytosol] + Phosphatidylglycerophosphate (dioctadec-11-enoyl, n-C18:1) [cytosol] -> ADP [cytosol] + H+ [cytosol] + Phosphate [cytosol] + Phosphatidylglycerophosphate (dioctadec-11-enoyl, n-C18:1) [periplasm]. Phosphatidylglycerophosphate transport via ABC system (n-C18:1, periplasm), encoded by WP_008603386.1 or WP_038281867.1.
- H2O [cytosol] + Diphosphate [cytosol] -> 2 Phosphate [cytosol] + H+ [periplasm]. Inorganic diphosphatase (one proton translocation) (periplasm) (EC 3.6.1.1), encoded by WP_008601865.1.
- Sodium [periplasm] + Propionate (n-C3:0) [periplasm] -> Sodium [cytosol] + Propionate (n-C3:0) [cytosol]. Na+/Propionate symporter (periplasm), no gene assigned.
- H+ [periplasm] + L-Proline [periplasm] <-> H+ [cytosol] + L-Proline [cytosol]. L-proline reversible transport via proton symport (periplasm), encoded by WP_008601763.1.
- Pyridoxamine [periplasm] -> Pyridoxamine [cytosol]. Pyridoxamine import, no gene assigned.
- ATP [cytosol] + H2O [cytosol] + D-Ribose [periplasm] -> ADP [cytosol] + H+ [cytosol] + Phosphate [cytosol] + D-Ribose [cytosol]. D-ribose transport via ABC system (periplasm) (EC 3.6.3.17), encoded by WP_008600439.1.
- ATP [cytosol] + H2O [cytosol] + Salmochelin-S4 [cytosol] -> ADP [cytosol] + H+ [cytosol] + Phosphate [cytosol] + Salmochelin-S4 [periplasm]. Salmochelin S4 transport via ABC system periplasm, encoded by WP_008599768.1.
- H+ [periplasm] + Shikimate [periplasm] -> H+ [cytosol] + Shikimate [cytosol]. Shikimate transport in via proton symport (periplasm), encoded by WP_008601763.1.
- ATP [cytosol] + H2O [cytosol] + Taurine [periplasm] -> ADP [cytosol] + H+ [cytosol] + Phosphate [cytosol] + Taurine [cytosol]. Taurine transport via ABC system (periplasm) (EC 3.6.3.36), no gene assigned.
- H+ [periplasm] + 4-Hydroxybenzoate [periplasm] <-> 4-Hydroxybenzoate [cytosol] + H+ [cytosol]. UHBZ1t LPAREN pp RPAREN, no gene assigned.
- Zinc [cytosol] + H+ [periplasm] + Potassium [periplasm] -> H+ [cytosol] + Potassium [cytosol] + Zinc [periplasm]. Zinc transport out via antiport (periplasm), encoded by WP_008600987.1 and WP_008600996.1 and WP_008600997.1 and WP_008603818.1.
- H+ [periplasm] + D Arabinose [periplasm] -> H+ [cytosol] + D Arabinose [cytosol]. D-arabinose transport via proton symport (periplasm), no gene assigned.
- H+ [periplasm] + D Arabinose [cytosol] -> H+ [cytosol] + D Arabinose [periplasm]. D-arabinose transport via proton antiport (periplasm), encoded by WP_008602140.1 or WP_051051180.1.
- H+ [cytosol] + Indole [cytosol] -> H+ [periplasm] + Indole [periplasm]. Indole transport via proton symport, irreversible (periplasm), encoded by WP_008603633.1 or (WP_008603632.1 and WP_008603633.1) or (WP_008603632.1 and WP_008603633.1 and WP_008603636.1).
- H+ [periplasm] + Indole [periplasm] <-> H+ [cytosol] + Indole [cytosol]. Indole transport via proton symport, reversible (periplasm), no gene assigned.
- Lactose [cytosol] + H+ [periplasm] -> H+ [cytosol] + Lactose [periplasm]. Lactose transport via proton aniport (periplasm), encoded by WP_008602140.1.
- H+ [periplasm] + Lactose [periplasm] <-> H+ [cytosol] + Lactose [cytosol]. Lactose transport via proton symport (periplasm), no gene assigned.
- H+ [periplasm] + Melibiose [periplasm] -> H+ [cytosol] + Melibiose [cytosol]. Melibiose transport in via symport (periplasm), encoded by WP_008602000.1 or WP_008602177.1.
- Melibiose [cytosol] + H+ [periplasm] -> H+ [cytosol] + Melibiose [periplasm]. Melibiose transport in via antiport (periplasm), encoded by WP_008602140.1.
- 2 H+ [periplasm] + Succinate [periplasm] -> 2 H+ [cytosol] + Succinate [cytosol]. Succinate transport via proton symport (2 H) (periplasm), encoded by WP_008600303.1.
- Succinate [cytosol] + H+ [periplasm] -> H+ [cytosol] + Succinate [periplasm]. Succinate transport out via proton antiport (periplasm), no gene assigned.